D-alanine biosynthesis in Candidatus Frankia alpina

Class: Amino-acid biosynthesis. Proteins placed by automatic annotation (unreviewed entries).

Sub-pathway: D-alanine from L-alanine
Step 1 of 1: alanine racemase (EC 5.1.1.1). Genes: alr (E7Y31_04855, A0A4S5ESW0)
  L-alanine = D-alanine [RHEA:20249]
